GMP biosynthesis in Clostridium neonatale

Class: Purine metabolism. Proteins placed by automatic annotation (unreviewed entries).

Sub-pathway: GMP from XMP (L-Gln route)
Step 1 of 1: GMP synthase (glutamine-hydrolyzing) (EC 6.3.5.2). Genes: guaA (CQ394_16330, A0A2A7MEG8)
  XMP + L-glutamine + ATP + H2O = GMP + L-glutamate + AMP + diphosphate + 2 H(+) [RHEA:11680]
